Organism: Spongiactinospora gelatinilytica. Proteins placed by automatic annotation (unreviewed entries).

Sub-pathway: L-glutamate from L-proline
Step 1 of 2: proline dehydrogenase (EC 1.5.5.2). Genes: C1I98_21655 (A0A2W2GVA3)
  L-proline + a quinone = (S)-1-pyrroline-5-carboxylate + a quinol + H(+) [RHEA:23784]
Step 2 of 2: L-glutamate gamma-semialdehyde dehydrogenase (EC 1.2.1.88). Genes: pruA (C1I98_21650, A0A2W2H4L6)
  L-glutamate 5-semialdehyde + NAD(+) + H2O = L-glutamate + NADH + 2 H(+) [RHEA:30235]

Pathway: L-proline degradation into L-glutamate (amino-acid degradation) in Spongiactinospora gelatinilytica.
